A KEGG organism pathway
Organism: Bacillus amyloliquefaciens XH7 (Prokaryotes > Bacteria > Bacilli > Bacillus)
Projected from a reference pathway through KEGG orthologs, so not all of it need apply to this organism.

Reaction sequence 1
1) D-Glucose 1-phosphate => dTDP-glucose. dTTP + D-Glucose 1-phosphate <=> Diphosphate + dTDP-glucose (R02328, EC 2.7.7.24). Catalysed by glucose-1-phosphate thymidylyltransferase: spsI (BAXH7_03922).
2) dTDP-glucose => dTDP-4-oxo-6-deoxy-D-glucose. dTDP-glucose <=> dTDP-4-oxo-6-deoxy-D-glucose + H2O (R06513, EC 4.2.1.46). Catalysed by dTDP-glucose 4,6-dehydratase: spsJ (BAXH7_03921).
3) dTDP-4-oxo-6-deoxy-D-glucose <=> dTDP-4-dehydro-beta-L-rhamnose (R06514, EC 5.1.3.13). Catalysed by dTDP-4-dehydrorhamnose 3,5-epimerase: spsL (BAXH7_03919).
4) dTDP-4-dehydro-beta-L-rhamnose => dTDP-L-rhamnose. dTDP-L-rhamnose + NADP+ <=> dTDP-4-dehydro-beta-L-rhamnose + NADPH + H+ (R02777, EC 1.1.1.133). Catalysed by dTDP-4-dehydrorhamnose reductase: spsK (BAXH7_03920).

Further reactions
D-Glucose 1-phosphate <=> D-Glucose 6-phosphate (R08639, EC 5.4.2.2). Catalysed by phosphoglucomutase: yhxB (BAXH7_00907).
1D-myo-Inositol 3-phosphate => myo-Inositol. 1D-myo-Inositol 3-phosphate + H2O <=> myo-Inositol + Orthophosphate (R01187, EC 3.1.3.25). Catalysed by myo-inositol-1(or 4)-monophosphatase: yktc (BAXH7_00163), suhB (BAXH7_01998).
myo-Inositol => 2,4,6/3,5-Pentahydroxycyclohexanone. myo-Inositol + NAD+ <=> 2,4,6/3,5-Pentahydroxycyclohexanone + NADH + H+ (R01183, EC 1.1.1.18). Catalysed by myo-inositol 2-dehydrogenase / D-chiro-inositol 1-dehydrogenase: iolG (BAXH7_04103).
D-Glucose => D-Glucose 6-phosphate. ATP + D-Glucose <=> ADP + D-Glucose 6-phosphate (R00299, EC 2.7.1.2). Catalysed by glucokinase: glcK (BAXH7_02606).

This pathway is Streptomycin biosynthesis - Bacillus amyloliquefaciens XH7.
KEGG pathway bxh00521
Class: Metabolism > Biosynthesis of other secondary metabolites

Streptomycin is an aminocyclitol-aminoglycoside antibiotic produced by Streptomyces griseus. Streptomycin consists of aminocyclitol (streptidine), 6-deoxyhexose (streptose), and N-methyl-L-glucosamine moieties, which are formed by independent biosynthetic pathways. All of the moieties are derived from D-glucose. The streptidine moiety is synthesized via myo-inositol, which is then oxidized at C-1 and transaminated to give scyllo-inosamine. After phosphorylation, the compound is transamidinated by arginine. The same procedure is repeated at the C-3 position. The streptose moiety is made from D-glucose via a dTDP-glucose pathway. The exact biosynthetic route for the N-methyl-L-glucosamine moiety is unknown, though the biosynthetic gene cluster have been proposed.

Modules complete in this genome
dTDP-L-Rha biosynthesis, Glc-1P => dTDP-L-Rha (M00793)
